A KEGG organism pathway
Organism: Nonomuraea gerenzanensis (Prokaryotes > Bacteria > Actinomycetota > Nonomuraea)
Derived from the reference map by orthology, which does not show that the pathway is active here.
Only part of this genome's gene assignments is listed here.

## Genes
- dnaK (LCN96_02095): molecular chaperone DnaK [K04043]
- groL (LCN96_05015): chaperonin GroEL [K04077; EC 5.6.1.7]
- groL (LCN96_52555): chaperonin GroEL [K04077; EC 5.6.1.7]
- htpG (LCN96_23550): molecular chaperone HtpG [K04079]

This pathway is Integrated stress response (ISR) signaling pathway - Nonomuraea gerenzanensis.
KEGG pathway ngn04156
Class: Cellular Processes > Cell growth and death
